D-Amino acid metabolism - Nipponia nippon (crested ibis)
KEGG pathway nni00470
Organism: Nipponia nippon (crested ibis) (Eukaryotes > Animals > Birds > other Neoaves)
Derived from the reference map by orthology, which does not show that the pathway is active here.
Class: Metabolism > Metabolism of other amino acids

Reactions:
- cis-4-Hydroxy-D-proline => 1-Pyrroline-4-hydroxy-2-carboxylate. cis-4-Hydroxy-D-proline + Oxygen <=> 1-Pyrroline-4-hydroxy-2-carboxylate + Hydrogen peroxide (R04221, EC 1.4.3.3). Catalysed by D-amino-acid oxidase: DAO (104019201).
- D-Ornithine => 5-Amino-2-oxopentanoic acid. D-Ornithine + H2O + Oxygen <=> 5-Amino-2-oxopentanoic acid + Ammonia + Hydrogen peroxide (R02457, EC 1.4.3.3). Catalysed by D-amino-acid oxidase: DAO.
- D-Arginine => 5-Guanidino-2-oxopentanoate. D-Arginine + H2O + Oxygen <=> 5-Guanidino-2-oxopentanoate + Ammonia + Hydrogen peroxide (R02923, EC 1.4.3.3). Catalysed by D-amino-acid oxidase: DAO.
- D-Aspartate => Oxaloacetate. D-Aspartate + H2O + Oxygen <=> Oxaloacetate + Ammonia + Hydrogen peroxide (R00359, EC 1.4.3.1). Catalysed by D-aspartate oxidase: DDO (104011126).
- D-Glutamine => D-Glutamate. D-Glutamine + H2O <=> D-Glutamate + Ammonia (R01579, EC 3.5.1.2). Catalysed by glutaminase: GLS (104014447).
- D-Glutamate => 5-Oxo-D-proline. D-Glutamate <=> 5-Oxo-D-proline + H2O (R01583, EC 4.2.1.48). Catalysed by D-glutamate cyclase: DGLUCY (104022218).
- L-Serine <=> D-Serine (R00589, EC 5.1.1.18). Catalysed by serine racemase: SRR (104012792).
- D-Serine <=> Pyruvate. D-Serine <=> Pyruvate + Ammonia (R00221, EC 4.3.1.18). Catalysed by D-serine ammonia-lyase: 104021758.
- D-Proline => 1-Pyrroline-2-carboxylate. D-Proline + Oxygen <=> 1-Pyrroline-2-carboxylate + Hydrogen peroxide (R02894, EC 1.4.3.3). Catalysed by D-amino-acid oxidase: DAO.
